One subsystem of EMBL GEMs Kaistia granuli DSM 23481 Ko04, a genome-scale metabolic model of Kaistia granuli DSM 23481 Ko04: 5 reactions and 2 genes.
The model file names no subsystems; reactions are grouped by the subsystem or pathway that their identifiers have in BiGG, VMH, KEGG or MetaCyc, so a group may be only a fragment of its pathway.

- CoA + 4 H+ + O-Succinylbenzoyl-CoA <-> Succinyl-CoA + Benzoyl-CoA in the cytosol. Benzoylsuccinyl-CoA thiolase, no gene assigned.
- 4 H+ + Succinyl-CoA + Benzoate <-> Succinate + Benzoyl-CoA in the cytosol. Succinyl:benzoate CoA transferase, no gene assigned.
- NAD+ + Benzyl alcohol <-> H+ + NADH + Benzaldehyde in the cytosol. Benzyl alcohol dehydrogenase (EC 1.1.1.90), encoded by WP_018182770.1.
- H2O + NAD+ + Benzaldehyde -> 2 H+ + NADH + Benzoate in the cytosol. Benzaldehyde dehydrogenase (EC 1.2.1.29), encoded by WP_026304262.1.
- H2O + NAD+ + 4-Hydroxybenzaldehyde -> 4-Hydroxybenzoate + 2 H+ + NADH in the cytosol. VNDH 2 (EC 1.2.1.64), encoded by WP_026304262.1.

Subsystem: Aromatic Compound degradation